Putrescine biosynthesis via agmatine pathway in Geopseudomonas sagittaria

Class: Amine and polyamine biosynthesis. Proteins placed by automatic annotation (unreviewed entries).

Sub-pathway: N-carbamoylputrescine from agmatine
Step 1 of 1: agmatine deiminase (EC 3.5.3.12). Genes: aguA (SAMN05216229_108166, A0A1I5UJV9)
  agmatine + H2O = N-carbamoylputrescine + NH4(+) [RHEA:18037]
